Type II secretion/Type IV pili in Deefgea piscis D17

Genome GCF_013284055.1 (Betaproteobacteria); 22 of 27 orthologous groups present.

- FimT, Type IV pilus assembly protein FimT or FimU (COG4970): HQN60_RS00685 (WP_173531885.1, 185 aa), HQN60_RS05450 (WP_173532706.1, 155 aa), HQN60_RS10445 (WP_173533584.1, 187 aa)
- GspC, Type II secretion system/type IV pili GspC/PulC/PilP protein, contains PDZ domain (COG3031): HQN60_RS01125 (WP_173531956.1, 256 aa)
- GspD, Type II/type III secretion systems/type IV pilus secretin GspD/PulD/PilQ/YscC/InvG/EscC/HrcC,GspD/ SctC family (COG1450): HQN60_RS01130 (WP_173531957.1, 778 aa), HQN60_RS01285 (WP_173531987.1, 415 aa), HQN60_RS02455 (WP_173532195.1, 666 aa), HQN60_RS04450 (WP_173532526.1, 601 aa)
- GspE, Type II secretion system/type IV pilus assembly ATPase GspE/PulE/PilB (COG2804): HQN60_RS01135 (WP_173531958.1, 489 aa), HQN60_RS02430 (WP_173532190.1, 550 aa), HQN60_RS03805 (WP_173532421.1, 567 aa), HQN60_RS04440 (WP_173532524.1, 565 aa)
- GspF, Type II secretion system/type IV pilus membrane platform protein GspF/PulF/PilC (COG1459): HQN60_RS01120 (WP_173531955.1, 400 aa), HQN60_RS02425 (WP_173532189.1, 392 aa), HQN60_RS03810 (WP_173532422.1, 407 aa), HQN60_RS04435 (WP_173532523.1, 399 aa), HQN60_RS10245 (WP_173533547.1, 326 aa)
- GspL, Type II secretion system/type IV pilus alignment protein GspL/PulL/PilM (COG4972): HQN60_RS08270 (WP_173533200.1, 357 aa)
- GspM, Type II secretion system/type IV pilus alignment protein GspM/PulM/PilN (COG3166): HQN60_RS08275 (WP_173533201.1, 196 aa)
- GspN, Type II secretion system protein GspN/PulN (COG6001): HQN60_RS01155 (WP_173531961.1, 243 aa)
- GspO, Type II secretion system/type IV prepilin peptidase GspO/PulO/PilD (COG1989): HQN60_RS03815 (WP_308419425.1, 287 aa)
- GspO, Type II secretion system/type IV prepilin peptidase GspO/PulO/PilD (COG2165): HQN60_RS01095 (WP_173531951.1, 123 aa), HQN60_RS01100 (WP_173534549.1, 164 aa), HQN60_RS01110 (WP_173531953.1, 139 aa), HQN60_RS01725 (WP_173532068.1, 209 aa), HQN60_RS02420 (WP_173532188.1, 142 aa), HQN60_RS02460 (WP_173532196.1, 157 aa), HQN60_RS02465 (WP_254456666.1, 124 aa), HQN60_RS02470 (WP_254456667.1, 163 aa), HQN60_RS08155 (WP_173533183.1, 255 aa)
- ComE, Type II secretion system/DNA uptake membrane channel ComE/HofQ (COG4796): HQN60_RS08290 (WP_217390071.1, 694 aa)
- PulJ, Type II secretion system protein PulJ/XcpW (COG4795): HQN60_RS01090 (WP_173531950.1, 194 aa)
- PilO, Type II secretion system/type IV pilus alignment protein PilO (COG3167): HQN60_RS08280 (WP_173533202.1, 209 aa)
- FimV, Type IV pilus assembly protein FimV (COG3170): HQN60_RS06455 (WP_173532872.1, 675 aa), HQN60_RS08640 (WP_173533267.1, 657 aa), HQN60_RS12205 (WP_173533905.1, 943 aa)
- PilA, Type IV pilus major pilin PilA (COG4969): HQN60_RS08415 (WP_308419396.1, 142 aa), HQN60_RS16370 (WP_282099282.1, 141 aa), HQN60_RS16375 (WP_173533226.1, 143 aa)
- PilE, Type IV pilus minor pilin/pseudopilin PilE (COG4968): HQN60_RS00680 (WP_173531884.1, 156 aa), HQN60_RS05430 (WP_173532703.1, 124 aa), HQN60_RS16240 (WP_308419403.1, 140 aa)
- PilF, Type IV pilus assembly pilotin PilF, contains TPR repeats (COG3063): HQN60_RS00565 (WP_173531862.1, 244 aa), HQN60_RS12280 (WP_254456625.1, 515 aa)
- PilT, Type IV pilus retraction ATPase PilT/PilU (COG2805): HQN60_RS08630 (WP_173533265.1, 347 aa)
- PilV, Type IV pilus minor pilin/pseudopilin PilV (COG4967): HQN60_RS00700 (WP_173531888.1, 210 aa), HQN60_RS05445 (WP_173532705.1, 173 aa), HQN60_RS10440 (WP_173533583.1, 148 aa)
- PilW, Type IV pilus minor pilin/pseudopilin PilW (COG4966): HQN60_RS00690 (WP_173531886.1, 255 aa), HQN60_RS05440 (WP_173534612.1, 250 aa), HQN60_RS10435 (WP_173533582.1, 340 aa)
- PilX, Type IV pilus assembly protein PilX (COG4726): HQN60_RS05435 (WP_173532704.1, 165 aa), HQN60_RS10430 (WP_173533581.1, 184 aa)
- PilY1, Type IV pilus tip-associated adhesin PilY1 (COG3419): HQN60_RS05455 (WP_173532707.1, 1072 aa), HQN60_RS10425 (WP_173533580.1, 1189 aa)
Not found in this genome: EpsS (COG6003), GspS (COG6002), PilJ (COG6004), PilX2 (COG6006), PilY2 (COG6005)
